Selenocysteinyl-tRNA(Sec) biosynthesis in Parageobacillus galactosidasius

Class: Aminoacyl-tRNA biosynthesis. Proteins placed by automatic annotation (unreviewed entries).

Sub-pathway: L-seryl-tRNA(Sec) from L-serine and tRNA(Sec)
Step 1 of 1: serine--tRNA ligase (EC 6.1.1.11). Genes: serS (B9L23_19625, A0A226QP84)
  tRNA(Sec) + L-serine + ATP = L-seryl-tRNA(Sec) + AMP + diphosphate + H(+) [RHEA:42580]
  tRNA(Ser) + L-serine + ATP = L-seryl-tRNA(Ser) + AMP + diphosphate + H(+) [RHEA:12292]
